Pathway: Valine, leucine and isoleucine biosynthesis - Nocardia nova
KEGG pathway nno00290
Organism: Nocardia nova (Prokaryotes > Bacteria > Actinomycetota > Nocardia)
The steps and any description are KEGG's general ones. This genome's genes are matched to them by orthology.
Class: Metabolism > Amino acid metabolism

Valine/isoleucine biosynthesis, pyruvate => valine / 2-oxobutanoate => isoleucine (module M00019, complete in this genome)
Step 1: Pyruvate => (S)-2-Acetolactate. (S)-2-Acetolactate + CO2 <=> 2 Pyruvate (R00226, EC 2.2.1.6). Catalysed by acetolactate synthase I/II/III large subunit: NONO_c43930, ilvB (NONO_c57140), NONO_c74770, NONO_c42840; acetolactate synthase I/III small subunit: ilvH (NONO_c57130).
Step 2: (S)-2-Acetolactate <=> 3-Hydroxy-3-methyl-2-oxobutanoic acid (R05071, EC 1.1.1.86). Catalysed by ketol-acid reductoisomerase: ilvC (NONO_c57120).
Step 3: 3-Hydroxy-3-methyl-2-oxobutanoic acid <=> (R)-2,3-Dihydroxy-3-methylbutanoate. (R)-2,3-Dihydroxy-3-methylbutanoate + NADP+ <=> 3-Hydroxy-3-methyl-2-oxobutanoic acid + NADPH + H+ (R04440, EC 1.1.1.86). Catalysed by ketol-acid reductoisomerase: ilvC.
Alternative to steps 2-3: (S)-2-Acetolactate => (R)-2,3-Dihydroxy-3-methylbutanoate. (R)-2,3-Dihydroxy-3-methylbutanoate + NADP+ <=> (S)-2-Acetolactate + NADPH + H+ (R04439, EC 1.1.1.86). Catalysed by ketol-acid reductoisomerase: ilvC.
Step 4: (R)-2,3-Dihydroxy-3-methylbutanoate => 3-Methyl-2-oxobutanoic acid. (R)-2,3-Dihydroxy-3-methylbutanoate <=> 3-Methyl-2-oxobutanoic acid + H2O (R04441, EC 4.2.1.9). Catalysed by dihydroxy-acid dehydratase: ilvD1 (NONO_c49530), ilvD2 (NONO_c57160).
Step 5: 3-Methyl-2-oxobutanoic acid => L-Valine. L-Valine + 2-Oxoglutarate <=> 3-Methyl-2-oxobutanoic acid + L-Glutamate (R01214, EC 2.6.1.42). Catalysed by branched-chain amino acid aminotransferase: NONO_c22830.
Step 6: New starting compound: 2-Oxobutanoate => (S)-2-Aceto-2-hydroxybutanoate. Pyruvate + 2-Oxobutanoate <=> (S)-2-Aceto-2-hydroxybutanoate + CO2 (R08648, EC 2.2.1.6). Catalysed by acetolactate synthase I/II/III large subunit: NONO_c43930, ilvB, NONO_c74770, NONO_c42840; acetolactate synthase I/III small subunit: ilvH.
Step 7: (S)-2-Aceto-2-hydroxybutanoate <=> (R)-3-Hydroxy-3-methyl-2-oxopentanoate (R05069, EC 1.1.1.86). Catalysed by ketol-acid reductoisomerase: ilvC.
Step 8: (R)-3-Hydroxy-3-methyl-2-oxopentanoate <=> (R)-2,3-Dihydroxy-3-methylpentanoate. (R)-2,3-Dihydroxy-3-methylpentanoate + NADP+ <=> (R)-3-Hydroxy-3-methyl-2-oxopentanoate + NADPH + H+ (R05068, EC 1.1.1.86). Catalysed by ketol-acid reductoisomerase: ilvC.
Step 9: (R)-2,3-Dihydroxy-3-methylpentanoate => (S)-3-Methyl-2-oxopentanoic acid. (R)-2,3-Dihydroxy-3-methylpentanoate <=> (S)-3-Methyl-2-oxopentanoic acid + H2O (R05070, EC 4.2.1.9). Catalysed by dihydroxy-acid dehydratase: ilvD1, ilvD2.
Step 10: (S)-3-Methyl-2-oxopentanoic acid => L-Isoleucine. L-Isoleucine + 2-Oxoglutarate <=> (S)-3-Methyl-2-oxopentanoic acid + L-Glutamate (R02199, EC 2.6.1.42). Catalysed by branched-chain amino acid aminotransferase: NONO_c22830.

Leucine biosynthesis, 2-oxoisovalerate => 2-oxoisocaproate (module M00432, complete in this genome)
Step 1: 3-Methyl-2-oxobutanoic acid + Acetyl-CoA => alpha-Isopropylmalate. alpha-Isopropylmalate + CoA <=> Acetyl-CoA + 3-Methyl-2-oxobutanoic acid + H2O (R01213, EC 2.3.3.13). Catalysed by 2-isopropylmalate synthase: leuA1 (NONO_c02990), leuA2 (NONO_c25770).
Step 2: alpha-Isopropylmalate <=> (2R,3S)-3-Isopropylmalate. alpha-Isopropylmalate <=> 2-Isopropylmaleate + H2O (R03968, EC 4.2.1.33). Catalysed by 3-isopropylmalate/(R)-2-methylmalate dehydratase large subunit: leuC (NONO_c56740); 3-isopropylmalate/(R)-2-methylmalate dehydratase small subunit: leuD (NONO_c56730). Then: (2R,3S)-3-Isopropylmalate <=> 2-Isopropylmaleate + H2O (R04001, EC 4.2.1.33). Catalysed by 3-isopropylmalate/(R)-2-methylmalate dehydratase large subunit: leuC; 3-isopropylmalate/(R)-2-methylmalate dehydratase small subunit: leuD.
Step 3: (2R,3S)-3-Isopropylmalate => 4-Methyl-2-oxopentanoate. (2R,3S)-3-Isopropylmalate + NAD+ <=> (2S)-2-Isopropyl-3-oxosuccinate + NADH + H+ (R04426, EC 1.1.1.85). Catalysed by 3-isopropylmalate dehydrogenase: leuB1 (NONO_c24830), leuB2 (NONO_c56830). Then: 4-Methyl-2-oxopentanoate + CO2 <=> (2S)-2-Isopropyl-3-oxosuccinate (R01652). Non-enzymatic.

Isoleucine biosynthesis, pyruvate => 2-oxobutanoate (module M00535, partly present)
Step 1: Pyruvate => (R)-2-Methylmalate. Reaction R07399. No gene is listed for this step.
Step 2: (R)-2-Methylmalate => 2-Methylmaleate. (R)-2-Methylmalate <=> 2-Methylmaleate + H2O (R03896, EC 4.2.1.35). Catalysed by 3-isopropylmalate/(R)-2-methylmalate dehydratase large subunit: leuC; 3-isopropylmalate/(R)-2-methylmalate dehydratase small subunit: leuD.
Step 3: 2-Methylmaleate => D-erythro-3-Methylmalate. 2-Methylmaleate + H2O <=> D-erythro-3-Methylmalate (R03898, EC 4.2.1.35). Catalysed by 3-isopropylmalate/(R)-2-methylmalate dehydratase large subunit: leuC; 3-isopropylmalate/(R)-2-methylmalate dehydratase small subunit: leuD.
Step 4: D-erythro-3-Methylmalate => 2-Oxobutanoate. 2-Oxobutanoate + CO2 + NADH + H+ <=> D-erythro-3-Methylmalate + NAD+ (R00994, EC 1.1.1.85). Catalysed by 3-isopropylmalate dehydrogenase: leuB1, leuB2.

Further reactions
L-Threonine => 2-Oxobutanoate. L-Threonine <=> 2-Oxobutanoate + Ammonia (R00996, EC 4.3.1.19). Catalysed by threonine dehydratase: ilvA (NONO_c23960), NONO_c25560, NONO_c61320.
3-Methyl-2-oxobutanoic acid <=> L-Valine. L-Valine + Pyruvate <=> 3-Methyl-2-oxobutanoic acid + L-Alanine (R01215, EC 2.6.1.66). Catalysed by alanine-synthesizing transaminase: NONO_c72950.
L-Leucine <=> 4-Methyl-2-oxopentanoate. L-Leucine + 2-Oxoglutarate <=> 4-Methyl-2-oxopentanoate + L-Glutamate (R01090, EC 2.6.1.42). Catalysed by branched-chain amino acid aminotransferase: NONO_c22830.

Compounds on the reference map, across all species
Pyruvate; Acetyl-CoA; 2-Oxobutanoate; L-Leucine; 3-Methyl-2-oxobutanoic acid; L-Valine; L-Threonine; 4-Methyl-2-oxopentanoate; L-Isoleucine; (S)-3-Methyl-2-oxopentanoic acid; 2-Methylmaleate; alpha-Isopropylmalate; (R)-2-Methylmalate; 2-Isopropylmaleate; 3-Hydroxy-3-methyl-2-oxobutanoic acid; (2S)-2-Isopropyl-3-oxosuccinate; (R)-2,3-Dihydroxy-3-methylbutanoate; (2R,3S)-3-Isopropylmalate; (S)-2-Aceto-2-hydroxybutanoate; (R)-2,3-Dihydroxy-3-methylpentanoate; (S)-2-Acetolactate; D-erythro-3-Methylmalate; (R)-3-Hydroxy-3-methyl-2-oxopentanoate

Modules complete in this genome
Valine/isoleucine biosynthesis, pyruvate => valine / 2-oxobutanoate => isoleucine (M00019)
Isoleucine biosynthesis, threonine => 2-oxobutanoate => isoleucine (M00570)
Leucine biosynthesis, 2-oxoisovalerate => 2-oxoisocaproate (M00432)

Related pathways
Glycine, serine and threonine metabolism; Valine, leucine and isoleucine degradation; Pyruvate metabolism
